Myo-inositol degradation into D-glucuronate in Anopheles culicifacies

Class: Polyol metabolism. Proteins placed by automatic annotation (unreviewed entries).

Sub-pathway: D-glucuronate from myo-inositol
Step 1 of 1: inositol oxygenase (EC 1.13.99.1). Genes: ACUA025003 (A0A182MS79)
  myo-inositol + O2 = D-glucuronate + H2O + H(+) [RHEA:23696]
